# Secondary Metabolites: Ubiquinol Biosynthesis (PW473188)

Organism: Parabacteroides sp. 2_1_7
Category: Metabolic
Propagated by homology from PW000981

## Description
The biosynthesis of ubiquinol starts the interaction of 4-hydroxybenzoic acid interacting with an octaprenyl diphosphate. The former compound comes from the chorismate interacting with a chorismate lyase resulting in the release of a pyruvic acid and a 4-hydroxybenzoic acid. On the other hand, the latter compound, octaprenyl diphosphate is the result of a farnesyl pyrophosphate interacting with an isopentenyl pyrophosphate through an octaprenyl diphosphate synthase resulting in the release of a pyrophosphate and an octaprenyl diphosphate. The 4-hydroxybenzoic acid interacts with octaprenyl diphosphate through a 4-hydroxybenzoate octaprenyltransferase resulting in the release of a pyrophosphate and a 3-octaprenyl-4-hydroxybenzoate. The latter compound then interacts with a hydrogen ion through a 3-octaprenyl-4-hydroxybenzoate carboxy-lyase resulting in the release of a carbon dioxide and a 2-octaprenylphenol. The latter compound interacts with an oxygen molecule and a hydrogen ion through a NADPH driven 2-octaprenylphenol hydroxylase resulting in a NADP, a water molecule and a 2-octaprenyl-6-hydroxyphenol. The 2-octaprenyl-6-hydroxyphenol interacts with an S-adenosylmethionine through a bifunctional 3-demethylubiquinone-8 3-O-methyltransferase and 2-octaprenyl-6-hydroxyphenol methylase resulting in the release of a hydrogen ion, an s-adenosylhomocysteine and a 2-methoxy-6-(all-trans-octaprenyl)phenol. The latter compound then interacts with an oxygen molecule and a hydrogen ion through a NADPH driven 2-octaprenyl-6-methoxyphenol hydroxylase resulting in a NADP, a water molecule and a 2-methoxy-6-all trans-octaprenyl-2-methoxy-1,4-benzoquinol. The latter compound interacts with a S-adenosylmethionine through a bifunctional 2-octaprenyl-6-methoxy-1,4-benzoquinone methylase and S-adenosylmethionine:2-DMK methyltransferase resulting in a s-adenosylhomocysteine, a hydrogen ion and a 6-methoxy-3-methyl-2-all-trans-octaprenyl-1,4-benzoquinol. The 6-methoxy-3-methyl-2-all-trans-octaprenyl-1,4-benzoquinol. interacts with a reduced acceptor, an oxygen molecule through a 2-octaprenyl-3-methyl-6-methoxy-1,4-benzoquinone hydroxylase resulting in the release of a water molecule, an oxidized electron acceptor and a 3-demethylubiquinol-8. The latter compound then interacts with a S-adenosylmethionine through a bifunctional 3-demethylubiquinone-8 3-O-methyltransferase and 2-octaprenyl-6-hydroxyphenol methylase resulting in a hydrogen ion, a S-adenosylhomocysteine and a ubiquinol 8.

## Compounds and other labels in the diagram
2-methoxy-6-(all-trans-octaprenyl)phenol;  2-methoxy-6-all trans-octaprenyl-2-methoxy-1,4-benzoquinol; 2-Octaprenyl-6-hydroxyphenol; 2-Octaprenylphenol; 3-demethylubiquinol-8; 3-Octaprenyl-4-hydroxybenzoate; 4-Hydroxybenzoic acid; 6-Methoxy-3-methyl-2-all-trans-octaprenyl-1,4-benzoquinol; Carbon dioxide; Chorismate; Farnesyl pyrophosphate; Hydrogen Ion; Isopentenyl pyrophosphate; Magnesium; Manganese; NADP; NADPH; Octaprenyl diphosphate; oxidized electron acceptor; Oxygen; Phosphate; Pyrophosphate; Pyruvic acid; Reduced acceptor; S-Adenosylhomocysteine; S-Adenosylmethionine; Ubiquinol-8; Water